Organism: Pistacia vera

Inferred computationally, by protein orthology, from the curated rice pathway; names of forms and residue numbers follow that pathway's proteins.

Steps:

(1) sulfate+ATP->diphosphate+adenosine 5'-phosphosulfate
ATP + SO4(2-) -> APS + diphosphate
Takes place in: plastid stroma
Catalysed by: sulfate adenylyltransferase, sulfate adenylyltransferase (ATP) activity (EC 2.7.7.4)
Where:
  SO4(2-) = sulfate
  APS = 5'-adenylyl sulfate(2-)
  sulfate adenylyltransferase = any of LOC116141525, LOC116128448

Participating genes (2): LOC116128448, LOC116141525

Name of the pathway: Sulfate activation for sulfonation
Plant Reactome R-PVE-1119529; GO: 3'-phosphoadenosine 5'-phosphosulfate biosynthetic process (GO:0050428)

Parent pathway: Inorganic nutrients metabolism